# Biotin metabolism - Croceicoccus naphthovorans
KEGG pathway cna00780
Organism: Croceicoccus naphthovorans (Prokaryotes > Bacteria > Alphaproteobacteria > Croceicoccus)
Projected from a reference pathway through KEGG orthologs, so not all of it need apply to this organism.
Only part of this genome's gene assignments is listed here.
Class: Metabolism > Metabolism of cofactors and vitamins

Pimeloyl-ACP biosynthesis, BioC-BioH pathway, malonyl-ACP => pimeloyl-ACP (module M00572, complete in this genome)
1) Malonyl-[acyl-carrier protein] => Malonyl-[acp] methyl ester. S-Adenosyl-L-methionine + Malonyl-[acyl-carrier protein] <=> S-Adenosyl-L-homocysteine + Malonyl-[acp] methyl ester (R09543, EC 2.1.1.197). Catalysed by malonyl-CoA O-methyltransferase: AB433_13315.
2) Malonyl-[acp] methyl ester => 3-Ketoglutaryl-[acp] methyl ester. Malonyl-[acp] methyl ester + Malonyl-[acyl-carrier protein] <=> 3-Ketoglutaryl-[acp] methyl ester + CO2 + Acyl-carrier protein (R10115, EC 2.3.1.179). Catalysed by 3-oxoacyl-[acyl-carrier-protein] synthase II: AB433_11130.
3) 3-Ketoglutaryl-[acp] methyl ester => 3-Hydroxyglutaryl-[acp] methyl ester. 3-Ketoglutaryl-[acp] methyl ester + NADPH + H+ <=> 3-Hydroxyglutaryl-[acp] methyl ester + NADP+ (R10116, EC 1.1.1.100). Catalysed by 3-oxoacyl-[acyl-carrier protein] reductase: AB433_04695, AB433_04785, AB433_05860, AB433_11865.
4) 3-Hydroxyglutaryl-[acp] methyl ester => Enoylglutaryl-[acp] methyl ester. 3-Hydroxyglutaryl-[acp] methyl ester <=> Enoylglutaryl-[acp] methyl ester + H2O (R10117, EC 4.2.1.59). Catalysed by 3-hydroxyacyl-[acyl-carrier-protein] dehydratase: AB433_12485.
5) Enoylglutaryl-[acp] methyl ester => Glutaryl-[acp] methyl ester. Enoylglutaryl-[acp] methyl ester + NADPH + H+ <=> Glutaryl-[acp] methyl ester + NADP+ (R10118, EC 1.3.1.10). Catalysed by enoyl-[acyl-carrier protein] reductase I: AB433_16250.
6) Glutaryl-[acp] methyl ester => 3-Ketopimeloyl-[acp] methyl ester. Glutaryl-[acp] methyl ester + Malonyl-[acyl-carrier protein] <=> 3-Ketopimeloyl-[acp] methyl ester + CO2 + Acyl-carrier protein (R10119, EC 2.3.1.179). Catalysed by 3-oxoacyl-[acyl-carrier-protein] synthase II: AB433_11130.
7) 3-Ketopimeloyl-[acp] methyl ester => 3-Hydroxypimeloyl-[acp] methyl ester. 3-Ketopimeloyl-[acp] methyl ester + NADPH + H+ <=> 3-Hydroxypimeloyl-[acp] methyl ester + NADP+ (R10120, EC 1.1.1.100). Catalysed by 3-oxoacyl-[acyl-carrier protein] reductase: AB433_04695, AB433_04785, AB433_05860, AB433_11865.
8) 3-Hydroxypimeloyl-[acp] methyl ester => Enoylpimeloyl-[acp] methyl ester. 3-Hydroxypimeloyl-[acp] methyl ester <=> Enoylpimeloyl-[acp] methyl ester + H2O (R10121, EC 4.2.1.59). Catalysed by 3-hydroxyacyl-[acyl-carrier-protein] dehydratase: AB433_12485.
9) Enoylpimeloyl-[acp] methyl ester => Pimeloyl-[acyl-carrier protein] methyl ester. Enoylpimeloyl-[acp] methyl ester + NADPH + H+ <=> Pimeloyl-[acyl-carrier protein] methyl ester + NADP+ (R10122, EC 1.3.1.10). Catalysed by enoyl-[acyl-carrier protein] reductase I: AB433_16250.
10) Pimeloyl-[acyl-carrier protein] methyl ester => Pimeloyl-[acyl-carrier protein]. Pimeloyl-[acyl-carrier protein] methyl ester + H2O <=> Pimeloyl-[acyl-carrier protein] + Methanol (R09725, EC 3.1.1.85). Catalysed by pimeloyl-[acyl-carrier protein] methyl ester esterase: AB433_13320.

Biotin biosynthesis, pimeloyl-ACP/CoA => biotin (module M00123, complete in this genome)
1) Pimeloyl-[acyl-carrier protein] => 8-Amino-7-oxononanoate. Pimeloyl-[acyl-carrier protein] + L-Alanine <=> 8-Amino-7-oxononanoate + Acyl-carrier protein + CO2 (R10124, EC 2.3.1.47). Catalysed by 8-amino-7-oxononanoate synthase: AB433_13325.
2) New starting compound: Pimeloyl-CoA => 8-Amino-7-oxononanoate. Pimeloyl-CoA + L-Alanine <=> 8-Amino-7-oxononanoate + CoA + CO2 (R03210, EC 2.3.1.47). Catalysed by 8-amino-7-oxononanoate synthase: AB433_13325.
3) 8-Amino-7-oxononanoate => 7,8-Diaminononanoate. S-Adenosyl-L-methionine + 8-Amino-7-oxononanoate <=> S-Adenosyl-4-methylthio-2-oxobutanoate + 7,8-Diaminononanoate (R03231, EC 2.6.1.62). Catalysed by adenosylmethionine---8-amino-7-oxononanoate aminotransferase: AB433_13305.
4) 7,8-Diaminononanoate => Dethiobiotin. ATP + 7,8-Diaminononanoate + CO2 <=> ADP + Orthophosphate + Dethiobiotin (R03182, EC 6.3.3.3). Catalysed by dethiobiotin synthetase: AB433_13310.
5) Dethiobiotin => Biotin. Dethiobiotin + Sulfur donor + 2 S-Adenosyl-L-methionine + 2 e- + 2 H+ <=> Biotin + 2 L-Methionine + 2 5'-Deoxyadenosine (R01078, EC 2.8.1.6). Catalysed by biotin synthase: AB433_13300.

Further reactions
* 8-Amino-7-(carboxyamino)nonanoate => Dethiobiotin. 8-Amino-7-(carboxyamino)nonanoate + ATP <=> Dethiobiotin + ADP + Orthophosphate (R12934, EC 6.3.3.3). Catalysed by dethiobiotin synthetase: AB433_13310.
* Biotin => Biotinyl-5'-AMP. ATP + Biotin <=> Diphosphate + Biotinyl-5'-AMP (R01074, EC 6.3.4.15). Catalysed by BirA family transcriptional regulator, biotin operon repressor / biotin---[acetyl-CoA-carboxylase] ligase: AB433_08130.
* Biotinyl-5'-AMP => Holo-[carboxylase]. Biotinyl-5'-AMP + Apo-[carboxylase] <=> AMP + Holo-[carboxylase] (R05145, EC 6.3.4.15). Catalysed by BirA family transcriptional regulator, biotin operon repressor / biotin---[acetyl-CoA-carboxylase] ligase: AB433_08130.

Modules complete in this genome
* Biotin biosynthesis, pimeloyl-ACP/CoA => biotin (M00123)
* Pimeloyl-ACP biosynthesis, BioC-BioH pathway, malonyl-ACP => pimeloyl-ACP (M00572)
